# Degradation of flavonoids - Sinorhizobium sp. CCBAU 05631
KEGG pathway sino00946
Organism: Sinorhizobium sp. CCBAU 05631 (Prokaryotes > Bacteria > Alphaproteobacteria > Sinorhizobium)
The steps and any description are KEGG's general ones. This genome's genes are matched to them by orthology.
Class: Metabolism > Biosynthesis of other secondary metabolites

Flavonoids are polyphenolic compounds with the C6-C3-C6 skeleton structure. Natural flavonoids, including their O-glycoside and C-glycoside forms, are synthesized as plant secondary metabolites and thus ubiquitously found in foods of plant origin. Because of the potential health benefits of dietary flavonoids, there has been much interest in characterizing the involvement of gut microbiome and identifying key metabolites and their interactions. For example, equol metabolized from soy products is known to have estrogenic activity.

Reactions:
  Daidzin => Daidzein. Daidzin + H2O <=> Daidzein + beta-D-Glucose (R13051, EC 3.2.1.21). Catalysed by beta-glucosidase: SS05631_c27470.
  Genistin => Genistein. Genistin + H2O <=> Genistein + beta-D-Glucose (R13052, EC 3.2.1.21). Catalysed by beta-glucosidase: SS05631_c27470.
  Isoquercitrin => Quercetin. Isoquercitrin + H2O <=> Quercetin + beta-D-Glucose (R13065, EC 3.2.1.21). Catalysed by beta-glucosidase: SS05631_c27470.
  Naringenin 7-O-beta-D-glucoside => Naringenin. Naringenin 7-O-beta-D-glucoside + H2O <=> Naringenin + beta-D-Glucose (R13081, EC 3.2.1.21). Catalysed by beta-glucosidase: SS05631_c27470.

Compounds on the reference map, across all species:
Oxaloacetate; Quercetin; Naringenin; 4-Hydroxyphenylacetate; Phloretin; Dihydrokaempferol; 3,4-Dihydroxyphenylacetate; Apigenin; Luteolin; Taxifolin; Phloretate; Phloroglucinol; Isoquercitrin; Rutin; Eriodictyol; Kaempferol; Genistein; Naringenin 7-O-beta-D-glucoside; Genistin; Naringin; Daidzein; Daidzin; 3,4-Dihydroxyphenylpropanoate; Puerarin; 4-Hydroxycinnamoylmethane; Equol; Dihydrogenistein; Alphitonin; Maesopsin; (R)-Dihydrodaidzein; (S)-Dihydrodaidzein; (3S,4R)-Tetrahydrodaidzein; O-Desmethylangolensin; 6'-Hydroxy-O-desmethylangolensin; 3-Hydroxyphloretin; 5,7,8-Trihydroxy-2-(4-hydroxyphenyl)-2,3-dihydro-4H-chromen-4-one; (2E,4E)-2,4-Dihydroxy-4-[6-(4-hydroxyphenyl)-2,4-dioxodihydro-2H-pyran-3(4H)-ylidene]but-2-enoate; 5-(4-Hydroxyphenyl)-3-oxovalero-delta-lactone; 5-Hydroxy-5-(4-hydroxyphenyl)-3-oxopentanoate; 4-Hydroxy-4-(4-hydroxyphenyl)-butan-2-one

Related pathways:
  Citrate cycle (TCA cycle)
